Organism: Otus sunia. Proteins placed by automatic annotation (unreviewed entries).

Member. Genes: ENSOSUG00000016171.1 (A0A8C8BPM8)
  1D-myo-inositol 3,4-bisphosphate + H2O = 1D-myo-inositol 3-phosphate + phosphate [RHEA:43388]
Member. Genes: ENSOSUG00000012950.1 (A0A8C8BFV0)
  1D-myo-inositol 3,4-bisphosphate + H2O = 1D-myo-inositol 3-phosphate + phosphate [RHEA:43388]
  1D-myo-inositol 1,3,4-trisphosphate + H2O = 1D-myo-inositol 1,3-bisphosphate + phosphate [RHEA:43392]

Pathway: phosphatidylinositol signaling pathway (signal transduction) in Otus sunia.
